# Parathyroid hormone synthesis, secretion and action - Alexandromys fortis (reed vole)
KEGG pathway mfot04928
Organism: Alexandromys fortis (reed vole) (Eukaryotes > Animals > Mammals > Rodents)
Derived from the reference map by orthology, which does not show that the pathway is active here.
Class: Organismal Systems > Endocrine system

Parathyroid hormone (PTH) is a key regulator of calcium and phosphorus homeostasis. The principal regulators of PTH secretion are extracellular ionized calcium (Ca2+) and 1,25-dihydroxyvitamin D (1,25(OH)2D3). Under conditions of dietary Ca restriction, a decrement in serum Ca concentration induces release of PTH from the parathyroid gland. PTH acts on bone and kidney to stimulate bone turnover, increase the circulating levels of 1,25(OH)2D3 and calcium and inhibit the reabsorption of phosphate from the glomerular filtrate. This hormone exerts its actions via binding to the PTH/PTH-related peptide receptor (PTH1R). PTH1R primarily activates two sub-types of heterotrimeric Gproteins: Gs and Gq , which in turn regulate the activity of adenylyl cyclases and phospholipase C (PLC) that control the flow of cAMP/PKA and IP/PKC signaling cascades, respectively.

[Interactions and regulation (reference wiring, genes placed by orthology)]
Calcium cation activates Casr.
Casr activates Gnai3 group (Gnai3, Gnai2, Gnai1, 126512093 [GNAI]) and Gna11/126510731 [GNAQ].
Gnai3 group inhibits Adcy1 group (Adcy1, Adcy2, Adcy3, Adcy4, Adcy5, Adcy6, Adcy7, Adcy8, Adcy9).
Adcy1 group activates 3',5'-Cyclic AMP.
Gna11/126510731 [GNAQ] activates Plcb1 group (Plcb1, Plcb4, Plcb2, Plcb3).
Plcb1 group activates D-myo-Inositol 1,4,5-trisphosphate.
D-myo-Inositol 1,4,5-trisphosphate activates Itpr1/Itpr2/Itpr3.
Gcm1/Gcm2 induces expression of Pth.
Mafb induces expression of Pth.
Gata3 induces expression of Pth.
Sp1 induces expression of Pth.
Fgf23 activates Fgfr1.
Fgfr1 binds Kl.
Calcitriol activates Vdr.
Vdr represses expression of Pth.
Mapk1/Mapk3 activates Egr1.
Egr1 represses expression of Pth.
The complex of Fgfr1 + Kl indirectly activates Mapk1/Mapk3.
Mapk1/Mapk3 activates 126511965 [SGK1] by phosphorylation.
Mapk1/Mapk3 indirectly inhibits Cyp27b1.
Mapk1/Mapk3 indirectly activates Cyp24a1.
126511965 [SGK1] activates Wnk3 group (Wnk3, Wnk2, Wnk1, Wnk4) by phosphorylation.
Wnk3 group activates 126505197 [TRPV5] and Stk39/Oxsr1 by phosphorylation.
Stk39/Oxsr1 activates Slc12a3 by phosphorylation.
Calcium cation activates Prkca/Prkcb/Prkcg.
Prkca/Prkcb/Prkcg activates 126505197 [TRPV5] by phosphorylation.
Pth activates Pth1r.
Pth1r activates Arrb1/Arrb2, Gna11/126510731 [GNAQ], 126508019 [GNAS]/126508023 [GNAS], Gna12/Gna13 and Gnai3 group.
Plcb1 group activates Diacylglycerol.
Diacylglycerol activates Prkca/Prkcb/Prkcg.
Gna12/Gna13 activates Arhgef1/Arhgef11/Akap13.
Arhgef1/Arhgef11/Akap13 activates Rhoa group (Rhoa, 126500660 [RHOA], 126508779 [RHOA], 126513781 [RHOA]).
Rhoa group activates Pld1/Pld2.
126508019 [GNAS]/126508023 [GNAS] activates Adcy1 group.
3',5'-Cyclic AMP activates Prkaca/Prkacb/126512697 [PKA].
Prkaca/Prkacb/126512697 [PKA] indirectly activates Cyp27b1.
Prkaca/Prkacb/126512697 [PKA] indirectly inhibits Cyp24a1 and Mef2a/Mef2c/Mef2d.
Prkaca/Prkacb/126512697 [PKA] activates 126505197 [TRPV5], 126507377 [EGD2], Creb1 group (Creb1, Atf2, Creb3l4, Creb3l3, Creb3l1, Creb3l2, Creb3, Atf4, Creb5, Atf6b) and Runx2 by phosphorylation.
Prkaca/Prkacb/126512697 [PKA] indirectly induces expression of Nr4a2.
Nr4a2 induces expression of Fgf23.
Mef2a/Mef2c/Mef2d induces expression of Sost.
Runx2 induces expression of Mmp13.
Creb1 group induces expression of Bcl2, Cdkn1a and Fos.
Arrb1/Arrb2 activates Araf/Braf/Raf1.
Araf/Braf/Raf1 activates Map2k1 by phosphorylation.
Map2k1 activates Mapk1/Mapk3 by phosphorylation.
Gnai3 group activates Mmp14 group (Mmp14, Mmp15, Mmp16, Mmp17, Mmp24, Mmp25).
Mmp14 group activates Hbegf.
Hbegf activates Egfr.
Egfr indirectly activates Mapk1/Mapk3.
Pthlh activates Pth1r.
The complex of 126507377 [EGD2] + Jund induces expression of Bglap and Lrp6/Lrp5.
Fos binds Runx2.

[Genes]
Pld1 (126501433): phospholipase D1 [K01115; EC 3.1.4.4]
Pld2 (126514028): phospholipase D2 isoform X1 [K01115; EC 3.1.4.4]
Bcl2 (126487103): apoptosis regulator Bcl-2 [K02161]
Prkca (126514970): protein kinase C alpha type [K02677; EC 2.7.11.13]
Lrp6 (126489178): low-density lipoprotein receptor-related protein 6 [K03068]
Lrp5 (126498647): low-density lipoprotein receptor-related protein 5 [K03068]
126507377: nascent polypeptide-associated complex subunit alpha-like [K03626]
Prkaca (126487741): cAMP-dependent protein kinase catalytic subunit alpha [K04345; EC 2.7.11.11]
Prkacb (126512376): cAMP-dependent protein kinase catalytic subunit beta isoform X1 [K04345; EC 2.7.11.11]
126512697: cAMP-dependent protein kinase catalytic subunit alpha-like [K04345; EC 2.7.11.11]
Gna12 (126514346): guanine nucleotide-binding protein subunit alpha-12 [K04346]
Egfr (126500934): epidermal growth factor receptor isoform X1 [K04361; EC 2.7.10.1]
Fgfr1 (126504434): LOW QUALITY PROTEIN: fibroblast growth factor receptor 1 [K04362; EC 2.7.10.1]
Braf (126505149): serine/threonine-protein kinase B-raf isoform X1 [K04365; EC 2.7.11.1]
Raf1 (126505550): RAF proto-oncogene serine/threonine-protein kinase isoform X1 [K04366; EC 2.7.11.1]
Map2k1 (126507499): dual specificity mitogen-activated protein kinase kinase 1 isoform X1 [K04368; EC 2.7.12.2]
Mapk1 (126489023): mitogen-activated protein kinase 1 [K04371; EC 2.7.11.24]
Mapk3 (126515955): mitogen-activated protein kinase 3 [K04371; EC 2.7.11.24]
Atf4 (126515727): cyclic AMP-dependent transcription factor ATF-4 [K04374]
Fos (126515189): protein c-Fos [K04379]
Arrb1 (126508973): beta-arrestin-1 isoform X1 [K04439]
Arrb2 (126514030): beta-arrestin-2 isoform X1 [K04439]
Jund (126491832): transcription factor JunD [K04449]
Atf2 (126487367): cyclic AMP-dependent transcription factor ATF-2 isoform X1 [K04450]
Mef2c (126507720): myocyte-specific enhancer factor 2C isoform X1 [K04454]
Rhoa (126499773): transforming protein RhoA [K04513]
126500660: transforming protein RhoA isoform X1 [K04513]
126508779: transforming protein RhoA-like [K04513]
126513781: transforming protein RhoA-like isoform X1 [K04513]
Pth1r (126499924): parathyroid hormone receptor 1 [K04585]
Casr (126488719): calcium-sensing receptor [K04612]
Gnai3 (126487932): guanine nucleotide-binding protein G(i) subunit alpha [K04630]
Gnai2 (126499907): guanine nucleotide-binding protein G(i) subunit alpha [K04630]
Gnai1 (126500134): guanine nucleotide-binding protein G(i) subunit alpha [K04630]
126512093: guanine nucleotide-binding protein G(i) subunit alpha [K04630]
126508019: guanine nucleotide-binding protein G(s) subunit alpha [K04632]
126508023: guanine nucleotide-binding protein G(s) subunit alpha [K04632]
126510731: guanine nucleotide-binding protein G(q) subunit alpha [K04634]
Gna11 (126489320): guanine nucleotide-binding protein subunit alpha-11 [K04635]
Gna13 (126514965): guanine nucleotide-binding protein subunit alpha-13 [K04639]
Sp1 (126491183): transcription factor Sp1 isoform X1 [K04684]
Itpr1 (126490074): inositol 1,4,5-triphosphate receptor type 1 [K04958]
Itpr2 (126515231): inositol 1,4,5-triphosphate receptor type 2 [K04959]
Itpr3 (126499493): inositol 1,4,5-triphosphate receptor type 3 [K04960]
126505197: transient receptor potential cation channel subfamily V member 5 [K04974]
Pth (126487575): parathyroid hormone [K05261]
Plcb1 (126494829): 1-phosphatidylinositol 4,5-bisphosphate phosphodiesterase beta-1 isoform X1 [K05858; EC 3.1.4.11]
Plcb4 (126496688): 1-phosphatidylinositol 4,5-bisphosphate phosphodiesterase beta-4 isoform X1 [K05858; EC 3.1.4.11]
Plcb2 (126496753): 1-phosphatidylinositol 4,5-bisphosphate phosphodiesterase beta-2 isoform X1 [K05858; EC 3.1.4.11]
Plcb3 (126498359): 1-phosphatidylinositol 4,5-bisphosphate phosphodiesterase beta-3 [K05858; EC 3.1.4.11]
Creb1 (126508777): cyclic AMP-responsive element-binding protein 1 isoform X1 [K05870]
Cdkn1a (126502125): cyclin-dependent kinase inhibitor 1A [K06625]
Cyp24a1 (126508008): 1,25-dihydroxyvitamin D(3) 24-hydroxylase, mitochondrial [K07436; EC 1.14.15.16]
Cyp27b1 (126514764): 25-hydroxyvitamin D-1 alpha hydroxylase, mitochondrial [K07438; EC 1.14.15.18]
Mmp14 (126490920): matrix metalloproteinase-14 [K07763; EC 3.4.24.80]
Mmp13 (126493292): matrix metalloproteinase-13 (collagenase 3) [K07994; EC 3.4.24.-]
Mmp15 (126502928): matrix metalloproteinase-15 (membrane-inserted) [K07995; EC 3.4.24.-]
Mmp16 (126486715): matrix metalloproteinase-16 (membrane-inserted) [K07996; EC 3.4.24.-]
Mmp17 (126504328): matrix metalloproteinase-17 (membrane-inserted) [K07997; EC 3.4.24.-]
Mmp24 (126507015): matrix metalloproteinase-24 (membrane-inserted) [K08002; EC 3.4.24.-]
Mmp25 (126498625): matrix metalloproteinase-25 (membrane-inserted) [K08003; EC 3.4.24.-]
Adcy1 (126500995): adenylate cyclase type 1 [K08041; EC 4.6.1.1]
Adcy2 (126503179): adenylate cyclase type 2 [K08042; EC 4.6.1.1]
Adcy3 (126490736): adenylate cyclase type 3 isoform X1 [K08043; EC 4.6.1.1]
Adcy4 (126490851): adenylate cyclase type 4 isoform X1 [K08044; EC 4.6.1.1]
Adcy5 (126512151): adenylate cyclase type 5 [K08045; EC 4.6.1.1]
Adcy6 (126493775): adenylate cyclase type 6 [K08046; EC 4.6.1.1]
Adcy7 (126487138): adenylate cyclase type 7 isoform X1 [K08047; EC 4.6.1.1]
Adcy8 (126503596): adenylate cyclase type 8 [K08048; EC 4.6.1.1]
Adcy9 (126492532): adenylate cyclase type 9 isoform X1 [K08049; EC 4.6.1.1]
Hbegf (126493394): heparin-binding EGF-like growth factor [K08523]
Rxra (126509214): LOW QUALITY PROTEIN: retinoic acid receptor RXR-alpha [K08524]
Rxrb (126499653): retinoic acid receptor RXR-beta isoform X1 [K08525]
Rxrg (126511271): retinoic acid receptor RXR-gamma isoform X1 [K08526]
Vdr (126493797): LOW QUALITY PROTEIN: vitamin D3 receptor [K08539]
Nr4a2 (126489399): nuclear receptor subfamily 4 group A member 2 isoform X1 [K08558]
Stk39 (126488809): STE20/SPS1-related proline-alanine-rich protein kinase isoform X1 [K08835; EC 2.7.11.1]
Oxsr1 (126501073): serine/threonine-protein kinase OSR1 isoform X1 [K08835; EC 2.7.11.1]
Araf (126496069): serine/threonine-protein kinase A-Raf [K08845; EC 2.7.11.1]
Wnk3 (126492153): serine/threonine-protein kinase WNK3 [K08867; EC 2.7.11.1]
Wnk2 (126502950): serine/threonine-protein kinase WNK2 isoform X1 [K08867; EC 2.7.11.1]
Wnk1 (126505560): serine/threonine-protein kinase WNK1 isoform X1 [K08867; EC 2.7.11.1]
Wnk4 (126510111): serine/threonine-protein kinase WNK4 isoform X1 [K08867; EC 2.7.11.1]
Mafb (126507033): transcription factor MafB [K09036]
Creb5 (126509567): cyclic AMP-responsive element-binding protein 5 isoform X1 [K09047]
Creb3l4 (126486506): cyclic AMP-responsive element-binding protein 3-like protein 4 isoform X1 [K09048]
Creb3l3 (126489302): cyclic AMP-responsive element-binding protein 3-like protein 3 [K09048]
Creb3l1 (126489793): cyclic AMP-responsive element-binding protein 3-like protein 1 isoform X1 [K09048]
Creb3l2 (126505257): cyclic AMP-responsive element-binding protein 3-like protein 2 isoform X1 [K09048]
Creb3 (126509830): cyclic AMP-responsive element-binding protein 3 [K09048]
Atf6b (126495200): cyclic AMP-dependent transcription factor ATF-6 beta [K09049]
Egr1 (126497145): early growth response protein 1 [K09203]
Mef2a (126505894): myocyte-specific enhancer factor 2A isoform X1 [K09260]
Mef2d (126516108): myocyte-specific enhancer factor 2D isoform X1 [K09262]
Runx2 (126486857): runt-related transcription factor 2 isoform X1 [K09278]
Arhgef1 (126491420): rho guanine nucleotide exchange factor 1 isoform X1 [K12330]
Arhgef11 (126486524): rho guanine nucleotide exchange factor 11 isoform X1 [K12331]
Pde4a (126490551): cAMP-specific 3',5'-cyclic phosphodiesterase 4A isoform X1 [K13293; EC 3.1.4.53]
Pde4c (126491814): cAMP-specific 3',5'-cyclic phosphodiesterase 4C [K13293; EC 3.1.4.53]
126497969: cAMP-specific 3',5'-cyclic phosphodiesterase 4B [K13293; EC 3.1.4.53]
Pde4d (126512529): cAMP-specific 3',5'-cyclic phosphodiesterase 4D isoform X1 [K13293; EC 3.1.4.53]
126511965: serine/threonine-protein kinase Sgk1 isoform X1 [K13302; EC 2.7.11.1]
Slc12a3 (126502974): solute carrier family 12 (sodium/chloride transporter), member 3 [K14426]
Kl (126513464): klotho [K14756; EC 3.2.1.31]
Akap13 (126508712): A-kinase anchor protein 13 isoform X1 [K16529]
Sost (126510135): sclerostin [K16834]
Gata3 (126506752): trans-acting T-cell-specific transcription factor GATA-3 isoform X1 [K17895]
Prkcb (126502354): protein kinase C beta type isoform X1 [K19662; EC 2.7.11.13]
Prkcg (126493096): protein kinase C gamma type [K19663; EC 2.7.11.13]
Gcm1 (126490012): chorion-specific transcription factor GCMa [K21598]
Gcm2 (126501710): chorion-specific transcription factor GCMb [K21598]
Fgf23 (126488494): fibroblast growth factor 23 [K22428]
Pthlh (126515222): parathyroid hormone-related protein [K22608]
Bglap (126516139): osteocalcin [K22609]
